Glutamate metabolism in Chroogloeocystis siderophila 5 2 s c 1
Subsystem of EMBL GEMs Chroogloeocystis siderophila 5 2 s c 1, a genome-scale metabolic model of Chroogloeocystis siderophila 5 2 s c 1. It holds 4 reactions and 4 genes.
The model file names no subsystems; reactions are grouped by the subsystem or pathway that their identifiers have in BiGG, VMH, KEGG or MetaCyc, so a group may be only a fragment of its pathway.

- ATP + L-Glutamate + Ammonium -> ADP + L-Glutamine + H+ + Phosphate in the cytosol. Glutamine synthetase (EC 6.3.1.2), encoded by WP_073548765.1 or WP_073550415.1.
- L-Glutamine + H2O -> L-Glutamate + Ammonium in the cytosol. Glutaminase (EC 6.3.5.5), encoded by WP_073547767.1.
- L-Glutamate + H2O + Nicotinamide adenine dinucleotide -> 2-Oxoglutarate + H+ + Nicotinamide adenine dinucleotide - reduced + Ammonium in the cytosol. Glutamate dehydrogenase  NAD (EC 1.4.1.4), encoded by WP_073551681.1.
- L-Glutamate + H2O + Nicotinamide adenine dinucleotide phosphate <-> 2-Oxoglutarate + H+ + Nicotinamide adenine dinucleotide phosphate - reduced + Ammonium in the cytosol. Glutamate dehydrogenase (NADP) (EC 1.4.1.4), encoded by WP_073551681.1.